Organism: Dioscorea dumetorum
Source: MapMan bin assignment (PLAZA 5.0)

Alpha-beta-Tubulin heterodimer (17):
DDU049G0469, DDU220G0005, DDU272G0135, DDU305G0003, DDU407G0025, DDU407G0243, DDU479G0241, DDU509G0178, DDU524G0064, DDU565G0098, DDU693G0163, DDU693G0514, DDU694G0010, DDU714G0006, DDU715G0007, DDU763G0007, DDU801G0066

Microtubule Tubulin heterodimer formation (27):
DDU689G0314, DDU102G0133, DDU871G0008, DDU256G0581, DDU479G0090, DDU500G0019, DDU693G0585, DDU845G0037, DDU440G0142, DDU556G0518, DDU170G0019, DDU743G0146, DDU479G0116, DDU445G0085, DDU445G0062, DDU049G0604, DDU550G0804, DDU242G0014, DDU396G0010, DDU659G0014, DDU506G0192, DDU500G0307, DDU404G0002, DDU043G0002, DDU823G0017,
DDU430G0039, DDU888G0093

Kinesin microtubule-based motor protein activities (82):
DDU002G0111 DDU019G0007 DDU043G0001 DDU047G0012 DDU053G0007 DDU059G0418 DDU064G0005 DDU088G0070 DDU097G0007 DDU102G0043 DDU115G0058 DDU174G0024 DDU243G0008 DDU252G0002 DDU252G0029 DDU256G0006 DDU256G0183 DDU256G0285 DDU256G0412 DDU256G0487 DDU256G0733 DDU256G0794 DDU271G0016 DDU272G0112 DDU272G0571
DDU274G0110 DDU285G0005 DDU314G0483 DDU364G0001 DDU370G0003 DDU389G0076 DDU409G0038 DDU421G0104 DDU430G0109 DDU440G0128 DDU473G0231 DDU479G0237 DDU500G0373 DDU502G0001 DDU503G0009 DDU506G0024 DDU512G0149 DDU521G0429 DDU524G0271 DDU525G0001 DDU526G0065 DDU541G0002 DDU544G0061 DDU550G0555 DDU556G0395
DDU556G0407 DDU556G0871 DDU584G0012 DDU610G0003 DDU613G0066 DDU613G0147 DDU613G0428 DDU613G0659 DDU613G0810 DDU637G0048 DDU689G0361 DDU689G0417 DDU693G0066 DDU693G0572 DDU693G0627 DDU697G0001 DDU739G0408 DDU739G0440 DDU743G0090 DDU765G0020 DDU775G0080 DDU789G0008 DDU789G0012 DDU801G0410 DDU815G0032
DDU823G0011 DDU833G0002 DDU879G0247 DDU879G0430 DDU898G0018 DDU901G0005 DDU911G0046

Microtubule dynamics (24):
DDU002G0657, DDU049G0361, DDU211G0011, DDU242G0006, DDU261G0018, DDU272G0580, DDU274G0522, DDU316G0037, DDU404G0011, DDU469G0048, DDU494G0011, DDU506G0207, DDU509G0332, DDU512G0100, DDU512G0334, DDU539G0096, DDU556G0661, DDU693G0567, DDU727G0003, DDU728G0010, DDU739G0002, DDU848G0008, DDU879G0160, DDU879G0498

MapMan bin: Cytoskeleton organisation > microtubular network
Identifier: 20.1
Parent bin: Cytoskeleton organisation
Child terms with annotated genes: Cytoskeleton organisation > microtubular network > alpha-beta-Tubulin heterodimer (17); Cytoskeleton organisation > microtubular network > microtubule Tubulin heterodimer formation (27); Cytoskeleton organisation > microtubular network > Kinesin microtubule-based motor protein activities (82); Cytoskeleton organisation > microtubular network > microtubule dynamics (24)
